Organism: Streptomyces reniochalinae. Proteins placed by automatic annotation (unreviewed entries).

Other members. Genes: DQ392_33820 (A0A367E5F9), DQ392_33355 (A0A367E6G2)

Pathway: mycobactin biosynthesis (siderophore biosynthesis) in Streptomyces reniochalinae.
